EMBL GEMs Agromyces flavus CPCC 202695: Galactose metabolism
Organism: Agromyces flavus CPCC 202695
4 reactions and 2 genes.
The model file names no subsystems; reactions are grouped by the subsystem or pathway that their identifiers have in BiGG, VMH, KEGG or MetaCyc, so a group may be only a fragment of its pathway.

1. Galactose 1 phosphate uridylyltransferase (GALT), EC 2.7.7.64
   Alpha-D-Galactose 1-phosphate + H+ + UTP <=> Diphosphate + UDPgalactose  (cytosol)
   Genes: WP_092668718.1

2. Raffinose galactohydrolase (RAFGH), EC 3.2.1.22
   H2O + Raffinose => D-Galactose + Sucrose  (cytosol)
   Genes: WP_092673047.1

3. Beta-glucuronidase (tryptophanyl) (GLCAASE3)
   H2O + Tryptophanyl-beta-D-glucuronide => D-Glucuronate + H+ + L-Tryptophan  (cytosol)

4. Glucuronosyltransferase (tryptophanyl) (GLCURT)
   L-Tryptophan + UDP-D-glucuronate <=> UDP + Tryptophanyl-beta-D-glucuronide  (cytosol)

Genes: WP_092668718.1, WP_092673047.1